Arginine and proline metabolism in Eggerthella lenta 11C
Subsystem of AGORA2 Eggerthella lenta 11C, a genome-scale metabolic model of Eggerthella lenta 11C, version 2.01. It holds 23 reactions and 44 genes.

reaction | equation | compartment | EC | gene rule | PMID
5DOAN: 5-deoxyadenosine nuclosidase | 5-Deoxyadenosine + Water => 5-deoxyribose + Adenine | cytosol | - | - | -
ACOTA: acetylornithine transaminase | N(2)-acetyl-L-ornithine + 2-Oxoglutarate <=> 2-acetamido-5-oxopentanoate + L-glutamate | cytosol | 2.6.1.11 | Eggerthella_lenta_11C.CDS.2194_CDS or Eggerthella_lenta_11C.CDS.2194 | -
GLU5K: glutamate 5-kinase | ATP + L-glutamate => ADP + L-Glutamate 5-phosphate | cytosol | 2.7.2.11 | Eggerthella_lenta_11C.CDS.1745_CDS or Eggerthella_lenta_11C.CDS.1745 | -
G5SDr: Glutamate-5-semialdehyde dehydrogenase, reversible | L-Glutamate 5-phosphate + proton + Nicotinamide adenine dinucleotide phosphate - reduced <=> L-Glutamate 5-semialdehyde + Nicotinamide adenine dinucleotide phosphate + hydrogenphosphate | cytosol | 1.2.1.41 | Eggerthella_lenta_11C.CDS.1744 or Eggerthella_lenta_11C.CDS.1744_CDS | -
ORNTAC: ornithine transacetylase | N(2)-acetyl-L-ornithine + L-glutamate <=> N-acetyl-L-glutamate(2-) + Ornithine | cytosol | 2.3.1.35 | Eggerthella_lenta_11C.CDS.2196 or Eggerthella_lenta_11C.CDS.2196_CDS | -
ACGK: acetylglutamate kinase | N-acetyl-L-glutamate(2-) + ATP => N-acetyl-L-gamma-glutamyl phosphate(3-) + ADP | cytosol | 2.7.2.8 | (Eggerthella_lenta_11C.CDS.2195 or Eggerthella_lenta_11C.CDS.2195_CDS) or (Eggerthella_lenta_11C.CDS.2195 or Eggerthella_lenta_11C.CDS.2195_CDS) | -
ARGAMDTR: L-Arginine:glycine amidinotransferase | 4-Aminobutanoate + L-arginine <=> 4-Guanidinobutanoate + Ornithine | cytosol | - | Eggerthella_lenta_11C.CDS.2319_CDS or Eggerthella_lenta_11C.CDS.2319 | -
ORNTA: ornithine transaminase | 2-Oxoglutarate + Ornithine => L-Glutamate 5-semialdehyde + L-glutamate | cytosol | 2.6.1.13 | - | -
AGMD: Agmantine deiminase | agmatinium(2+) + Water => N-Carbamoylputrescine + Ammonium | cytosol | 3.5.3.12 | Eggerthella_lenta_11C.CDS.2607 or Eggerthella_lenta_11C.CDS.2748 or Eggerthella_lenta_11C.CDS.2415_CDS or Eggerthella_lenta_11C.CDS.2415 or Eggerthella_lenta_11C.CDS.2748_CDS or Eggerthella_lenta_11C.CDS.2607_CDS | -
ALPHNH: allophanate hydrolase | Allophanate + Water + 3 proton => 2 Carbon dioxide + 2 Ammonium | cytosol | 3.5.1.54 | (Eggerthella_lenta_11C.CDS.2406_CDS or Eggerthella_lenta_11C.CDS.2406) and (Eggerthella_lenta_11C.CDS.2405_CDS or Eggerthella_lenta_11C.CDS.2405) | -
AMID: amidase | 4-Guanidinobutanamide + Water => 4-Guanidinobutanoate + Ammonium | cytosol | 3.5.1.4 | Eggerthella_lenta_11C.CDS.2130 or Eggerthella_lenta_11C.CDS.2130_CDS | -
AMID2: amidase | Water + 2-Phenylacetamide => Ammonium + phenylacetate | cytosol | 3.5.1.4 | Eggerthella_lenta_11C.CDS.2130_CDS or Eggerthella_lenta_11C.CDS.2130 | -
AMID4: amidase | Acetamide + Water => Acetate + Ammonium | cytosol | 3.5.1.4 | Eggerthella_lenta_11C.CDS.2130 or Eggerthella_lenta_11C.CDS.2130_CDS | -
AMID5: amidase | Acrylamide + Water => acrylate + Ammonium | cytosol | 3.5.1.4 | Eggerthella_lenta_11C.CDS.2130_CDS or Eggerthella_lenta_11C.CDS.2130 | -
ARGDA: Arginine deiminase | L-arginine + Water => L-citrulline + Ammonium | cytosol | 3.5.3.6 | (Eggerthella_lenta_11C.CDS.1689 or Eggerthella_lenta_11C.CDS.1689_CDS or Eggerthella_lenta_11C.CDS.3158 or Eggerthella_lenta_11C.CDS.3158_CDS) or (Eggerthella_lenta_11C.CDS.3158 or Eggerthella_lenta_11C.CDS.3158_CDS or Eggerthella_lenta_11C.CDS.1689_CDS or Eggerthella_lenta_11C.CDS.1689) | -
CBMKr: Carbamate kinase | ATP + Carbon dioxide + Ammonium <=> ADP + Carbamoyl phosphate + 2 proton | cytosol | 2.7.2.2 | Eggerthella_lenta_11C.CDS.2747 or Eggerthella_lenta_11C.CDS.1687 or Eggerthella_lenta_11C.CDS.1687_CDS or Eggerthella_lenta_11C.CDS.2414_CDS or Eggerthella_lenta_11C.CDS.2414 or Eggerthella_lenta_11C.CDS.2747_CDS | -
EHGLAT: L-Erythro-4-Hydroxyglutamate:2-Oxoglutarate Aminotransferase | 2-Oxoglutarate + erythro-4-hydroxy-L-glutamate(1-) => 4-hydroxy-2-oxoglutarate(2-) + L-glutamate | cytosol | 2.6.1.1 | Eggerthella_lenta_11C.CDS.3156 or Eggerthella_lenta_11C.CDS.2393_CDS or Eggerthella_lenta_11C.CDS.2393 or Eggerthella_lenta_11C.CDS.3156_CDS | -
GGGABADr: gamma-glutamyl-gamma aminobutyric acid dehydrogenase | gamma-glutamyl-gamma-butyraldehyde + Water + Nicotinamide adenine dinucleotide phosphate <=> gamma-glutamyl-gamma aminobutyric acid + 2 proton + Nicotinamide adenine dinucleotide phosphate - reduced | cytosol | 1.2.1.- | Eggerthella_lenta_11C.CDS.2851 or Eggerthella_lenta_11C.CDS.2851_CDS | -
GGGABARr: Gamma-glutamyl-gamma aminobutyric acid dehydrogenase, NAD | gamma-glutamyl-gamma-butyraldehyde + Water + Nicotinamide adenine dinucleotide <=> gamma-glutamyl-gamma aminobutyric acid + 2 proton + Nicotinamide adenine dinucleotide - reduced | cytosol | 1.2.1.- | Eggerthella_lenta_11C.CDS.2851_CDS or Eggerthella_lenta_11C.CDS.2851 | -
MTRI: 5-Methylthioribose-1-Phosphate Isomerase | 5-Methylthio-5-deoxy-D-ribose 1-phosphate <=> 5-Methylthio-5-deoxy-D-ribulose 1-phosphate | cytosol | 5.3.1.23 | Eggerthella_lenta_11C.CDS.168_CDS or Eggerthella_lenta_11C.CDS.168 | -
P5CRyr: L-ProlineNADP+ 5-oxidoreductase | Nicotinamide adenine dinucleotide phosphate + L-proline <=> 1-Pyrroline-5-carboxylate + 2 proton + Nicotinamide adenine dinucleotide phosphate - reduced | cytosol | 1.5.1.2 | Eggerthella_lenta_11C.CDS.2523_CDS or Eggerthella_lenta_11C.CDS.2523 | -
PRO1x: L-ProlineNAD+ 5-Oxidoreductase | Nicotinamide adenine dinucleotide + L-proline => 1-Pyrroline-5-carboxylate + 2 proton + Nicotinamide adenine dinucleotide - reduced | cytosol | 1.5.1.2, 1.5.99.8 | Eggerthella_lenta_11C.CDS.2523_CDS or Eggerthella_lenta_11C.CDS.2523 | -
SADH: Succinylarginine dihydrolase | 2 Water + 2 proton + N2-Succinyl-L-arginine => Carbon dioxide + 2 Ammonium + N2-Succinyl-L-ornithine | cytosol | 2.6.1.69 | Eggerthella_lenta_11C.CDS.1689_CDS or Eggerthella_lenta_11C.CDS.1689 or Eggerthella_lenta_11C.CDS.3158 or Eggerthella_lenta_11C.CDS.3158_CDS | -